# Riboflavin metabolism - Serratia odorifera
KEGG pathway sof00740
Organism: Serratia odorifera (Prokaryotes > Bacteria > Enterobacteria > Serratia)
The steps and any description are KEGG's general ones. This genome's genes are matched to them by orthology.
Class: Metabolism > Metabolism of cofactors and vitamins

## Riboflavin biosynthesis, plants and bacteria, GTP => riboflavin/FMN/FAD (module M00125, complete in this genome)
(1) GTP => 2,5-Diamino-6-(5-phospho-D-ribosylamino)pyrimidin-4(3H)-one. GTP + 4 H2O <=> Formate + 2,5-Diamino-6-(5-phospho-D-ribosylamino)pyrimidin-4(3H)-one + 2 Orthophosphate (R00425, EC 3.5.4.25). Catalysed by GTP cyclohydrolase II: ribA (NCTC11214_04227).
(2) 2,5-Diamino-6-(5-phospho-D-ribosylamino)pyrimidin-4(3H)-one => 5-Amino-6-(5'-phosphoribosylamino)uracil. 2,5-Diamino-6-(5-phospho-D-ribosylamino)pyrimidin-4(3H)-one + H2O <=> 5-Amino-6-(5'-phosphoribosylamino)uracil + Ammonia (R03459, EC 3.5.4.26). Catalysed by diaminohydroxyphosphoribosylaminopyrimidine deaminase / 5-amino-6-(5-phosphoribosylamino)uracil reductase: ribD (NCTC11214_00431).
(3) 5-Amino-6-(5'-phosphoribosylamino)uracil => 5-Amino-6-(5'-phospho-D-ribitylamino)uracil. 5-Amino-6-(5'-phospho-D-ribitylamino)uracil + NADP+ <=> 5-Amino-6-(5'-phosphoribosylamino)uracil + NADPH + H+ (R03458, EC 1.1.1.193). Catalysed by diaminohydroxyphosphoribosylaminopyrimidine deaminase / 5-amino-6-(5-phosphoribosylamino)uracil reductase: ribD.
(4) 5-Amino-6-(5'-phospho-D-ribitylamino)uracil => 5-Amino-6-(1-D-ribitylamino)uracil. 5-Amino-6-(5'-phospho-D-ribitylamino)uracil + H2O <=> 5-Amino-6-(1-D-ribitylamino)uracil + Orthophosphate (R07280, EC 3.1.3.104). Catalysed by FMN hydrolase / 5-amino-6-(5-phospho-D-ribitylamino)uracil phosphatase: yfnB (NCTC11214_01949).
(5) New starting compound: D-Ribulose 5-phosphate => L-3,4-Dihydroxybutan-2-one 4-phosphate. D-Ribulose 5-phosphate <=> L-3,4-Dihydroxybutan-2-one 4-phosphate + Formate (R07281, EC 4.1.99.12). Catalysed by 3,4-dihydroxy 2-butanone 4-phosphate synthase: ribB (NCTC11214_02401).
(6) 5-Amino-6-(1-D-ribitylamino)uracil + L-3,4-Dihydroxybutan-2-one 4-phosphate => 6,7-Dimethyl-8-(D-ribityl)lumazine. 5-Amino-6-(1-D-ribitylamino)uracil + L-3,4-Dihydroxybutan-2-one 4-phosphate <=> 6,7-Dimethyl-8-(D-ribityl)lumazine + 2 H2O + Orthophosphate (R04457, EC 2.5.1.78). Catalysed by 6,7-dimethyl-8-ribityllumazine synthase: ribH (NCTC11214_00430).
(7) 6,7-Dimethyl-8-(D-ribityl)lumazine => Riboflavin. 2 6,7-Dimethyl-8-(D-ribityl)lumazine <=> Riboflavin + 5-Amino-6-(1-D-ribitylamino)uracil (R00066, EC 2.5.1.9). Catalysed by riboflavin synthase: ribE (NCTC11214_04630).
(8) Riboflavin => FMN. ATP + Riboflavin <=> ADP + FMN (R00549, EC 2.7.1.26). Catalysed by riboflavin kinase / FMN adenylyltransferase: ribF (NCTC11214_00833).
(9) FMN => FAD. ATP + FMN <=> Diphosphate + FAD (R00161, EC 2.7.7.2). Catalysed by riboflavin kinase / FMN adenylyltransferase: ribF.

## Further reactions
  FMN => Riboflavin. FMN + H2O <=> Riboflavin + Orthophosphate (R00548, EC 3.1.3.102, 3.1.3.2). Catalysed by 4-phytase / acid phosphatase: appA_1 (NCTC11214_01745); FMN hydrolase / 5-amino-6-(5-phospho-D-ribitylamino)uracil phosphatase: yfnB.
  Riboflavin => Reduced riboflavin. Reduced riboflavin + NADP+ <=> Riboflavin + NADPH + H+ (R05707, EC 1.5.1.41). Catalysed by NAD(P)H-flavin reductase: fre (NCTC11214_02055).
  FMN => Reduced FMN. Reduced FMN + NAD+ <=> FMN + NADH + H+ (R05705, EC 1.5.1.36, 1.5.1.39, 1.5.1.41). Catalysed by flavin reductase (NADH): hpaC (NCTC11214_00921); NAD(P)H-flavin reductase: fre; FMN reductase [NAD(P)H]: nfrA2 (NCTC11214_02427); flavin-dependent trigonelline monooxygenase, reductase component: C1-hpah (NCTC11214_04442).
  Dimethylallyl phosphate + Reduced FMN => Prenylated FMNH2. Dimethylallyl phosphate + Reduced FMN <=> Prenylated FMNH2 + Orthophosphate (R11225, EC 2.5.1.129). Catalysed by flavin prenyltransferase: pad1 (NCTC11214_03344).
  FMN => Reduced FMN. Reduced FMN + NADP+ <=> FMN + NADPH + H+ (R05706, EC 1.5.1.38, 1.5.1.39). Catalysed by FMN reductase: ssuE (NCTC11214_05084); FMN reductase [NAD(P)H]: nfrA2.
  Riboflavin => Reduced riboflavin. Reduced riboflavin + NAD+ <=> Riboflavin + NADH + H+ (R09750, EC 1.5.1.36, 1.5.1.41). Catalysed by flavin reductase (NADH): hpaC; NAD(P)H-flavin reductase: fre.
  FAD => FADH2. FADH2 + NAD+ <=> FAD + NADH + H+ (R09748, EC 1.5.1.36). Catalysed by flavin reductase (NADH): hpaC; flavin-dependent trigonelline monooxygenase, reductase component: C1-hpah.
  Dimethylallyl diphosphate => Dimethylallyl phosphate. Dimethylallyl diphosphate + H2O <=> Dimethylallyl phosphate + Orthophosphate (R12896, EC 3.6.1.-). Catalysed by ADP-ribose diphosphatase: nudF (NCTC11214_02412); phosphatase NudJ: nudJ (NCTC11214_04861).
  Prenol => Dimethylallyl phosphate. Prenol + ATP <=> Dimethylallyl phosphate + ADP (R12897, EC 2.7.1.-). Catalysed by hydroxyethylthiazole kinase: thiM (NCTC11214_03085).

## Modules complete in this genome
  Riboflavin biosynthesis, plants and bacteria, GTP => riboflavin/FMN/FAD (M00125)
